Organism: Rattus norvegicus (translated from human by orthology)
Evidence: text mining, prediction, high-throughput screens or automatic expansion of pathway diagrams; not curated as such by hand

Text-mined or predicted regulation:
Transcription factors without a cited paper, each regulates transcription of [this gene product]: E2f4, Ets1, Fos, Tal1, Tfap2c [PAZAR, DoRothEA confidence D]; Egr1 [ENCODE-proximal]

Target: Ppp3cb
Identifier: A0A8I6AAD3